A KEGG organism pathway
Organism: Oligella ureolytica (Prokaryotes > Bacteria > Betaproteobacteria > Oligella)
Projected from a reference pathway through KEGG orthologs, so not all of it need apply to this organism.

Reactions:
UDP-glucose <=> UDP-glucuronate. UDP-glucose + H2O + 2 NAD+ <=> UDP-glucuronate + 2 NADH + 2 H+ (R00286, EC 1.1.1.22). Catalysed by UDPglucose 6-dehydrogenase: I6G29_08740.
D-Glucose 1-phosphate => UDP-glucose. UTP + D-Glucose 1-phosphate <=> Diphosphate + UDP-glucose (R00289, EC 2.7.7.9). Catalysed by UTP--glucose-1-phosphate uridylyltransferase: galU (I6G29_08765).
D-Ribulose 5-phosphate <=> D-Xylulose 5-phosphate (R01529, EC 5.1.3.1). Catalysed by ribulose-phosphate 3-epimerase: rpe (I6G29_08865).
D-Ribulose 1-phosphate <=> Glycerone phosphate + Glycolaldehyde (R12696, EC 4.1.2.17). Catalysed by L-fuculose-phosphate aldolase: I6G29_01865.

The pathway described above: Pentose and glucuronate interconversions - Oligella ureolytica
KEGG pathway oue00040
Class: Metabolism > Carbohydrate metabolism
